Porphyrin metabolism - Roseateles sp. DAIF2
KEGG pathway kia00860
Organism: Roseateles sp. DAIF2 (Prokaryotes > Bacteria > Betaproteobacteria > Roseateles)
Projected from a reference pathway through KEGG orthologs, so not all of it need apply to this organism.
Class: Metabolism > Metabolism of cofactors and vitamins

## Heme biosynthesis, plants and bacteria, glutamate => heme (module M00121, complete in this genome)
(1) L-Glutamate => L-Glutamyl-tRNA(Glu). tRNA(Glu) + L-Glutamate + ATP <=> L-Glutamyl-tRNA(Glu) + Diphosphate + AMP (R05578, EC 6.1.1.17). Catalysed by glutamyl-tRNA synthetase: G8A07_13245.
(2) L-Glutamyl-tRNA(Glu) => (S)-4-Amino-5-oxopentanoate. L-Glutamyl-tRNA(Glu) + NADPH + H+ <=> (S)-4-Amino-5-oxopentanoate + tRNA(Glu) + NADP+ (R04109, EC 1.2.1.70). Catalysed by glutamyl-tRNA reductase: G8A07_06285.
(3) (S)-4-Amino-5-oxopentanoate => 5-Aminolevulinate. 5-Aminolevulinate <=> (S)-4-Amino-5-oxopentanoate (R02272, EC 5.4.3.8). Catalysed by glutamate-1-semialdehyde 2,1-aminomutase: hemL (G8A07_06595), G8A07_23300.
(4) 5-Aminolevulinate => Porphobilinogen. 2 5-Aminolevulinate <=> Porphobilinogen + 2 H2O (R00036, EC 4.2.1.24). Catalysed by porphobilinogen synthase: hemB (G8A07_24840).
(5) Porphobilinogen => Hydroxymethylbilane. 4 Porphobilinogen + H2O <=> Hydroxymethylbilane + 4 Ammonia (R00084, EC 2.5.1.61). Catalysed by hydroxymethylbilane synthase: hemC (G8A07_18515).
(6) Hydroxymethylbilane => Uroporphyrinogen III. Hydroxymethylbilane <=> Uroporphyrinogen III + H2O (R03165, EC 4.2.1.75). Catalysed by uroporphyrinogen III methyltransferase / synthase: G8A07_18505.
(7) Uroporphyrinogen III => Coproporphyrinogen III. Uroporphyrinogen III <=> Coproporphyrinogen III + 4 CO2 (R03197, EC 4.1.1.37). Catalysed by uroporphyrinogen decarboxylase: G8A07_03150.
(8) Coproporphyrinogen III => Protoporphyrinogen IX. Coproporphyrinogen III + Oxygen <=> Protoporphyrinogen IX + 2 CO2 + 2 H2O (R03220, EC 1.3.3.3). Catalysed by coproporphyrinogen III oxidase: hemF (G8A07_19075). Alternatively: Coproporphyrinogen III + 2 S-Adenosyl-L-methionine <=> Protoporphyrinogen IX + 2 CO2 + 2 L-Methionine + 2 5'-Deoxyadenosine (R06895, EC 1.3.98.3). Catalysed by oxygen-independent coproporphyrinogen III oxidase: hemN (G8A07_10450).
(9) Protoporphyrinogen IX => Protoporphyrin. Protoporphyrinogen IX + 3 Acceptor <=> Protoporphyrin + 3 Reduced acceptor (R12605, EC 1.3.99.-). Catalysed by protoporphyrinogen IX oxidase: G8A07_24835.
(10) Protoporphyrin => Heme. Protoporphyrin + Fe2+ <=> Heme + 2 H+ (R00310, EC 4.98.1.1). Catalysed by protoporphyrin/coproporphyrin ferrochelatase: G8A07_19275.

## Cobalamin biosynthesis, cobyrinate a,c-diamide => cobalamin (module M00122, complete in this genome)
(1) Cob(II)yrinate a,c diamide => Adenosyl cobyrinate a,c diamide. 2 ATP + 2 Cob(II)yrinate a,c diamide + [Reduced NADPH---hemoprotein reductase] <=> 2 Triphosphate + 2 Adenosyl cobyrinate a,c diamide + [Oxidized NADPH---hemoprotein reductase] (R12184, EC 2.5.1.17). Catalysed by cob(I)alamin adenosyltransferase: G8A07_00485; cob(I)alamin adenosyltransferase: cobO (G8A07_22650).
(2) Adenosyl cobyrinate a,c diamide => Adenosyl cobyrinate hexaamide. Adenosyl cobyrinate a,c diamide + 4 L-Glutamine + 4 ATP + 4 H2O <=> Adenosyl cobyrinate hexaamide + 4 L-Glutamate + 4 Orthophosphate + 4 ADP (R05225, EC 6.3.5.10). Catalysed by adenosylcobyric acid synthase: G8A07_22665.
(3) Adenosyl cobyrinate hexaamide => Adenosyl cobinamide. ATP + Adenosyl cobyrinate hexaamide + (R)-1-Aminopropan-2-ol <=> ADP + Orthophosphate + Adenosyl cobinamide (R07302, EC 6.3.1.10). Catalysed by adenosylcobinamide-phosphate synthase: G8A07_17580, cobD (G8A07_22655).
(4) Adenosyl cobinamide => Adenosyl cobinamide phosphate. Adenosyl cobinamide + ATP <=> Adenosyl cobinamide phosphate + ADP (R05221, EC 2.7.1.156). Catalysed by adenosylcobinamide kinase / adenosylcobinamide-phosphate guanylyltransferase: cobU (G8A07_22600). Alternatively: Adenosyl cobinamide + GTP <=> Adenosyl cobinamide phosphate + GDP (R06558, EC 2.7.1.156). Catalysed by adenosylcobinamide kinase / adenosylcobinamide-phosphate guanylyltransferase: cobU.
- Alternative to steps 3-4: Adenosyl cobyrinate hexaamide => Adenosyl cobinamide phosphate. Adenosyl cobyrinate hexaamide + D-1-Aminopropan-2-ol O-phosphate + ATP <=> Adenosyl cobinamide phosphate + ADP + Orthophosphate (R06529, EC 6.3.1.10). Catalysed by adenosylcobinamide-phosphate synthase: G8A07_17580, cobD.
(5) Adenosyl cobinamide phosphate => Adenosine-GDP-cobinamide. Adenosyl cobinamide phosphate + GTP <=> Adenosine-GDP-cobinamide + Diphosphate (R05222, EC 2.7.7.62). Catalysed by adenosylcobinamide kinase / adenosylcobinamide-phosphate guanylyltransferase: cobU.
(6) New starting compound: Dimethylbenzimidazole => N1-(5-Phospho-alpha-D-ribosyl)-5,6-dimethylbenzimidazole. Nicotinate D-ribonucleotide + Dimethylbenzimidazole <=> Nicotinate + N1-(5-Phospho-alpha-D-ribosyl)-5,6-dimethylbenzimidazole + H+ (R04148, EC 2.4.2.21). Catalysed by nicotinate-nucleotide--dimethylbenzimidazole phosphoribosyltransferase: G8A07_05955, cobT (G8A07_22670).
(7) N1-(5-Phospho-alpha-D-ribosyl)-5,6-dimethylbenzimidazole => alpha-Ribazole. N1-(5-Phospho-alpha-D-ribosyl)-5,6-dimethylbenzimidazole + H2O <=> alpha-Ribazole + Orthophosphate (R04594, EC 3.1.3.73). Catalysed by alpha-ribazole phosphatase: G8A07_22695.
(8) Adenosine-GDP-cobinamide + alpha-Ribazole => Cobamide coenzyme. Cobamide coenzyme + GMP <=> Adenosine-GDP-cobinamide + alpha-Ribazole (R05223, EC 2.7.8.26). Catalysed by adenosylcobinamide-GDP ribazoletransferase: G8A07_22690.

## Further reactions
- Uroporphyrinogen III => Precorrin 2. 2 S-Adenosyl-L-methionine + Uroporphyrinogen III <=> 2 S-Adenosyl-L-homocysteine + Precorrin 2 (R03194, EC 2.1.1.107). Catalysed by uroporphyrin-III C-methyltransferase: cobA (G8A07_07655), cobA (G8A07_24235); uroporphyrinogen III methyltransferase / synthase: G8A07_18505.
- Sirohydrochlorin => Cobalt-sirohydrochlorin. Sirohydrochlorin + Cobalt ion <=> Cobalt-sirohydrochlorin + 2 H+ (R05807, EC 4.99.1.3). Catalysed by sirohydrochlorin cobaltochelatase: G8A07_11530.
- Cobyrinate => Cob(II)yrinate a,c diamide. Cobyrinate + 2 L-Glutamine + 2 ATP + 2 H2O <=> Cob(II)yrinate a,c diamide + 2 L-Glutamate + 2 ADP + 2 Orthophosphate (R05815, EC 6.3.5.11). Catalysed by cobyrinic acid a,c-diamide synthase: G8A07_22620.
- Hydrogenobyrinate => Hydrogenobyrinate a,c diamide. Hydrogenobyrinate + 2 L-Glutamine + 2 ATP + 2 H2O <=> Hydrogenobyrinate a,c diamide + 2 Orthophosphate + 2 L-Glutamate + 2 ADP (R05224, EC 6.3.5.9). Catalysed by cobyrinic acid a,c-diamide synthase: G8A07_22620.
- Hydrogenobyrinate a,c diamide => Cob(II)yrinate a,c diamide. Hydrogenobyrinate a,c diamide + Cobalt ion + ATP + H2O <=> Cob(II)yrinate a,c diamide + Orthophosphate + ADP + H+ (R05227, EC 6.6.1.2). Catalysed by cobaltochelatase CobN: cobN (G8A07_02840), cobN (G8A07_22635).
- Coproporphyrin III => Fe-coproporphyrin III. Fe-coproporphyrin III + 2 H+ <=> Coproporphyrin III + Fe2+ (R11329, EC 4.99.1.9). Catalysed by protoporphyrin/coproporphyrin ferrochelatase: G8A07_19275.
- Cob(I)yrinate a,c diamide => Adenosyl cobyrinate a,c diamide. Cob(I)yrinate a,c diamide + ATP <=> Adenosyl cobyrinate a,c diamide + Triphosphate (R05220, EC 2.5.1.17). Catalysed by cob(I)alamin adenosyltransferase: G8A07_00485; cob(I)alamin adenosyltransferase: cobO.
- Uroporphyrinogen I => Coproporphyrinogen I. Uroporphyrinogen I <=> Coproporphyrinogen I + 4 CO2 (R04972, EC 4.1.1.37). Catalysed by uroporphyrinogen decarboxylase: G8A07_03150.
- Fe2+ => Fe3+. Oxygen + 4 Fe2+ + 4 H+ <=> 4 Fe3+ + 2 H2O (R00078, EC 1.16.3.1). Catalysed by bacterioferritin: G8A07_14740, bfr (G8A07_20895).
- Heme => Heme O. Heme + H2O + trans,trans-Farnesyl diphosphate <=> Heme O + Diphosphate (R07411, EC 2.5.1.141). Catalysed by heme o synthase: G8A07_05590, G8A07_06855.
- Heme O => Heme A. Heme O + H2O + 2 Acceptor <=> Heme A + 2 Reduced acceptor (R07412, EC 1.17.99.9). Catalysed by heme a synthase: G8A07_06850.
- Heme => Biliverdin-IX-delta + Fe2+. Heme + 3 Reduced acceptor + 3 Oxygen <=> Biliverdin-IX-delta + CO + Fe2+ + 3 Acceptor + 3 H2O (R11816, EC 1.14.99.58). Catalysed by heme oxygenase (biliverdin-IX-beta and delta-forming): G8A07_22425.
- Heme => Biliverdin-IX-beta + Fe2+. Heme + 3 Reduced acceptor + 3 Oxygen <=> Biliverdin-IX-beta + CO + Fe2+ + 3 Acceptor + 3 H2O (R11817, EC 1.14.99.58). Catalysed by heme oxygenase (biliverdin-IX-beta and delta-forming): G8A07_22425.
- Cob(I)alamin => Cobamide coenzyme. ATP + Cob(I)alamin <=> Triphosphate + Cobamide coenzyme (R01492, EC 2.5.1.17). Catalysed by cob(I)alamin adenosyltransferase: G8A07_00485; cob(I)alamin adenosyltransferase: cobO.
- Cobinamide => Adenosyl cobinamide. ATP + Cobinamide <=> Triphosphate + Adenosyl cobinamide (R07268, EC 2.5.1.17). Catalysed by cob(I)alamin adenosyltransferase: G8A07_00485; cob(I)alamin adenosyltransferase: cobO.

## Modules complete in this genome
- Heme biosynthesis, plants and bacteria, glutamate => heme (M00121)
- Cobalamin biosynthesis, cobyrinate a,c-diamide => cobalamin (M00122)
